One subsystem of AGORA2 Corynebacterium amycolatum SK46, a genome-scale metabolic model of Corynebacterium amycolatum SK46, version 2.01: 7 reactions and 8 genes.

1. Glycoaldehyde:CO2 ligase, EC 4.1.1.40
   Carbon dioxide + glycolaldehyde => proton + 3-hydroxypyruvate  (cytosol)
   Genes: g.2252.peg.241

2. hydroxypyruvate isomerase, EC 5.3.1.22
   3-hydroxypyruvate <=> 2-Hydroxy-3-oxopropanoate  (cytosol)
   Genes: g.2252.peg.379

3. glu-L[c]:ferredoxin oxidoreductase (transaminating), EC 1.4.7.1
   Oxidized ferredoxin + 2 L-glutamate <=> 2-Oxoglutarate + Reduced ferredoxin + L-glutamine  (cytosol)
   Genes: 553204.6.1720_5.peg

4. Glyoxylate synthase, reversible, EC 2.3.3.9
   Coenzyme A + proton + L-malate <=> Acetyl-CoA + glyoxylate + Water  (cytosol)
   Genes: 553204.6.1640_45.peg

5. Glyoxylate Oxidase
   glyoxylate + Water + Nicotinamide adenine dinucleotide => 2 proton + Nicotinamide adenine dinucleotide - reduced + oxalate(2-)  (cytosol)
   Genes: g.2252.peg.207 or g.2252.peg.355

6. Glycerate Kinase, EC 2.7.1.165, 2.7.1.31
   ATP + D-glycerate => D-Glycerate 2-phosphate + ADP + proton  (cytosol)
   Genes: g.2252.peg.1570

7. Phosphoglycolate Phosphatase, EC 3.1.3.18
   2-phosphonatoglycolate(3-) + Water => glycolate + hydrogenphosphate  (cytosol)
   Genes: g.2252.peg.854

Subsystem: Glyoxylate and dicarboxylate metabolism